One subsystem of Lelliottia_amnigena_S37_bc37__testmultiplegenomes_RAST_fbamodel_SEED_model (TheMEMOLab/SalmonMicrobialGenomeAtlas_SMGA), a genome-scale metabolic model of Lelliottia amnigena: 4 reactions and 12 genes.
The model file names no subsystems; reactions are grouped by the subsystem or pathway that their identifiers have in BiGG, VMH, KEGG or MetaCyc, so a group may be only a fragment of its pathway.

reaction | equation | compartment | EC | gene rule | PMID
thiosulfate:cyanide sulfurtranserase | HCN + H2S2O3 <=> H+ + Sulfite + Thiocyanate | cytosol_0 | 2.8.1.1 | Lelliottia_amnigena_S37_bc37__testmultiplegenomes.RAST.CDS.2900 or Lelliottia_amnigena_S37_bc37__testmultiplegenomes.RAST.CDS.2242 | -
hydrogen-sulfide:NADP+ oxidoreductase | 3 NADPH + 3 H+ + Sulfite => 3 H2O + 3 NADP + H2S | cytosol_0 | 1.8.1.2, 1.8.2.2 | Lelliottia_amnigena_S37_bc37__testmultiplegenomes.RAST.CDS.5700 and (Lelliottia_amnigena_S37_bc37__testmultiplegenomes.RAST.CDS.5698 or Lelliottia_amnigena_S37_bc37__testmultiplegenomes.RAST.CDS.5699) | -
adenosine 3 5 bisphosphate sulfite oxidized thioredoxin oxidoreductase 3 phosphoadenosine 5 phosphosulfate forming | 3-phosphoadenylylsulfate + trdrd => Adenosine 3-5-bisphosphate + H+ + Sulfite + trdox | cytosol_0 | 1.8.4.8 | (Lelliottia_amnigena_S37_bc37__testmultiplegenomes.RAST.CDS.5697 or Lelliottia_amnigena_S37_bc37__testmultiplegenomes.RAST.CDS.5696) or (Lelliottia_amnigena_S37_bc37__testmultiplegenomes.RAST.CDS.1908 or Lelliottia_amnigena_S37_bc37__testmultiplegenomes.RAST.CDS.1907) | -
FMNH2-dependent monooxygenase (methanesulfonate) | O2 + FMNH2 + methanesulfonate => H2O + FMN + Formaldehyde + H+ + Sulfite | cytosol_0 | 1.14.14.34 | Lelliottia_amnigena_S37_bc37__testmultiplegenomes.RAST.CDS.6598 or Lelliottia_amnigena_S37_bc37__testmultiplegenomes.RAST.CDS.6600 or Lelliottia_amnigena_S37_bc37__testmultiplegenomes.RAST.CDS.6599 | -

Subsystem: Sulfur metabolism